L-arginine biosynthesis in Streptomyces aurantiacus

Class: Amino-acid biosynthesis. Proteins placed by automatic annotation (unreviewed entries).

Sub-pathway: N(2)-acetyl-L-ornithine from L-glutamate
Step 1 of 4: amino-acid N-acetyltransferase (EC 2.3.1.1); glutamate N-acetyltransferase (EC 2.3.1.35). Genes: argJ2 (GCM10017557_20610, A0A7G1NX65), argJ (GCM10017557_67420, A0A7G1P7X5)
  L-glutamate + acetyl-CoA = N-acetyl-L-glutamate + CoA + H(+) [RHEA:24292]
  N(2)-acetyl-L-ornithine + L-glutamate = N-acetyl-L-glutamate + L-ornithine [RHEA:15349]
Step 2 of 4: acetylglutamate kinase (EC 2.7.2.8). Genes: argB (GCM10017557_67430, A0A7G1PCU5)
  N-acetyl-L-glutamate + ATP = N-acetyl-L-glutamyl 5-phosphate + ADP [RHEA:14629]
Step 3 of 4: N-acetyl-gamma-glutamyl-phosphate reductase (EC 1.2.1.38). Genes: argC (GCM10017557_67410, A0A7G1P9Z7)
  N-acetyl-L-glutamate 5-semialdehyde + phosphate + NADP(+) = N-acetyl-L-glutamyl 5-phosphate + NADPH + H(+) [RHEA:21588]
Step 4 of 4: acetylornithine transaminase (EC 2.6.1.11). Genes: argD (GCM10017557_67440, A0A7G1PFI6)
  N(2)-acetyl-L-ornithine + 2-oxoglutarate = N-acetyl-L-glutamate 5-semialdehyde + L-glutamate [RHEA:18049]

Sub-pathway: carbamoyl phosphate from bicarbonate
Step 1 of 1: carbamoyl-phosphate synthase (glutamine-hydrolyzing) (EC 6.3.5.5). Genes: carA (GCM10017557_68400, A0A7G1PBP4)
  hydrogencarbonate + L-glutamine + 2 ATP + H2O = carbamoyl phosphate + L-glutamate + 2 ADP + phosphate + 2 H(+) [RHEA:18633]
  L-glutamine + H2O = L-glutamate + NH4(+) [RHEA:15889]
Step 1 of 1: carbamoyl-phosphate synthase (glutamine-hydrolyzing) (EC 6.3.5.5); carbamoyl-phosphate synthase (ammonia) (EC 6.3.4.16). Genes: carB (GCM10017557_68410, A0A7G1PAA5)
  hydrogencarbonate + L-glutamine + 2 ATP + H2O = carbamoyl phosphate + L-glutamate + 2 ADP + phosphate + 2 H(+) [RHEA:18633]
  hydrogencarbonate + NH4(+) + 2 ATP = carbamoyl phosphate + 2 ADP + phosphate + 2 H(+) [RHEA:18029]

Sub-pathway: L-arginine from L-ornithine and carbamoyl phosphate
Step 2 of 3: argininosuccinate synthase (EC 6.3.4.5). Genes: argG (GCM10017557_05790, A0A7G1NVJ8)
  L-citrulline + L-aspartate + ATP = 2-(N(omega)-L-arginino)succinate + AMP + diphosphate + H(+) [RHEA:10932]
Step 3 of 3: argininosuccinate lyase (EC 4.3.2.1). Genes: argH (GCM10017557_67520, A0A7G1P7Y7)
  2-(N(omega)-L-arginino)succinate = fumarate + L-arginine [RHEA:24020]

Not placed at a step:
Other members. Genes: argR (GCM10017557_67450, A0A7G1PDM6)
